Organism: Vigna unguiculata. Proteins placed by automatic annotation (unreviewed entries).

Sub-pathway: putrescine from L-ornithine
Step 1 of 1: ornithine decarboxylase (EC 4.1.1.17). Genes: DEO72_LG11g3747 (A0A4D6NTF9)
  L-ornithine + H(+) = putrescine + CO2 [RHEA:22964]

Pathway: putrescine biosynthesis via L-ornithine pathway (amine and polyamine biosynthesis) in Vigna unguiculata.
